Organism: Aspergillus bombycis. Proteins placed by automatic annotation (unreviewed entries).

Sub-pathway: acetate and pyruvate from L-glutamate
Step 2 of 4: methylaspartate ammonia-lyase (EC 4.3.1.2). Genes: ABOM_011618 (A0A1F7ZK12)
  (2S,3S)-3-methyl-L-aspartate = mesaconate + NH4(+) [RHEA:12829]

Pathway: L-glutamate degradation via mesaconate pathway (amino-acid degradation) in Aspergillus bombycis.
